NADH dehydrogenase in Mycolicibacterium smegmatis MC2 155

Genome GCF_000015005.1 (Actinomycetota); 14 of 15 orthologous groups present.

- NuoB, NADH:ubiquinone oxidoreductase 20 kD subunit (chain B) or related Fe-S oxidoreductase (COG0377; EC 7.1.1.2): MSMEG_RS10010 (WP_003893431.1, 184 aa)
- NuoD, NADH:ubiquinone oxidoreductase 49 kD subunit (chain D) (COG0649; EC 7.1.1.2): MSMEG_RS10000 (WP_011728123.1, 442 aa)
- NuoK, NADH:ubiquinone oxidoreductase subunit 11 or 4L (chain K) (COG0713; EC 7.1.1.2): MSMEG_RS09965 (WP_003893422.1, 99 aa)
- NuoA, NADH:ubiquinone oxidoreductase subunit 3 (chain A) (COG0838; EC 7.1.1.2): MSMEG_RS10015 (WP_011728125.1, 122 aa)
- NuoJ, NADH:ubiquinone oxidoreductase subunit 6 (chain J) (COG0839; EC 7.1.1.2): MSMEG_RS09970 (WP_003893423.1, 252 aa)
- NuoC, NADH:ubiquinone oxidoreductase 27 kD subunit (chain C) (COG0852; EC 7.1.1.2): MSMEG_RS10005 (WP_011728124.1, 238 aa)
- NuoH, NADH:ubiquinone oxidoreductase subunit 1 (chain H) (COG1005; EC 7.1.1.2): MSMEG_RS09980 (WP_011728120.1, 408 aa)
- NuoN, NADH:ubiquinone oxidoreductase subunit 2 (chain N) (COG1007; EC 7.1.1.2): MSMEG_RS09950 (WP_011728118.1, 521 aa)
- NuoM, NADH:ubiquinone oxidoreductase subunit 4 (chain M) (COG1008; EC 7.1.1.2): MSMEG_RS09955 (WP_011728119.1, 529 aa)
- NuoL, Membrane H+-translocase/NADH:ubiquinone oxidoreductase subunit 5 (chain L)/Multisubunit Na+/H+ antiporter, MnhA subunit (COG1009; EC 7.1.1.2): MSMEG_RS04135 (WP_011727236.1, 959 aa), MSMEG_RS09960 (WP_003893421.1, 629 aa)
- NuoG, NADH dehydrogenase/NADH:ubiquinone oxidoreductase 75 kD subunit (chain G) (COG1034; EC 7.1.1.2): MSMEG_RS09985 (WP_011728121.1, 794 aa)
- NuoI, Formate hydrogenlyase subunit 6/NADH:ubiquinone oxidoreductase 23 kD subunit (chain I) (COG1143; EC 7.1.1.2): MSMEG_RS09975 (WP_003893424.1, 180 aa)
- NuoF, NADH:ubiquinone oxidoreductase, NADH-binding 51 kD subunit (chain F) (COG1894; EC 7.1.1.2): MSMEG_RS00790 (WP_011726708.1, 532 aa), MSMEG_RS09990 (WP_003893427.1, 443 aa), MSMEG_RS23190 (WP_011730104.1, 431 aa)
- NuoE, NADH:ubiquinone oxidoreductase 24 kD subunit (chain E) (COG1905; EC 7.1.1.2): MSMEG_RS00785 (WP_011726707.1, 161 aa), MSMEG_RS09995 (WP_011728122.1, 245 aa)
Not found in this genome: NDUFA12 (COG3761)
